Organism: Oryza sativa Japonica Group
Source: MapMan bin assignment (MapMan store resource 541)

Monofunctional enoyl-CoA hydratase (1):
LOC4347752

Monofunctionial hydroxyacyl-CoA dehydrogenase (1):
LOC4344267

MapMan bin: Lipid metabolism > fatty acid metabolism > fatty acid degradation > alternative beta-oxidation
Identifier: 5.1.9.3
Parent bin: Lipid metabolism > fatty acid metabolism > fatty acid degradation
Child terms with annotated genes: Lipid metabolism > fatty acid metabolism > fatty acid degradation > alternative beta-oxidation > monofunctional enoyl-CoA hydratase (1); Lipid metabolism > fatty acid metabolism > fatty acid degradation > alternative beta-oxidation > monofunctionial hydroxyacyl-CoA dehydrogenase (1)
